Polyketide sugar unit biosynthesis - Aeribacillus pallidus
KEGG pathway apak00523
Organism: Aeribacillus pallidus (Prokaryotes > Bacteria > Bacilli > Aeribacillus)
Derived from the reference map by orthology, which does not show that the pathway is active here.
Class: Metabolism > Metabolism of terpenoids and polyketides

dTDP-L-Rha biosynthesis, Glc-1P => dTDP-L-Rha (module M00793, complete in this genome)
Step 1: D-Glucose 1-phosphate => dTDP-glucose. dTTP + D-Glucose 1-phosphate <=> Diphosphate + dTDP-glucose (R02328, EC 2.7.7.24). Catalysed by glucose-1-phosphate thymidylyltransferase: AP3564_03665.
Step 2: dTDP-glucose => dTDP-4-oxo-6-deoxy-D-glucose. dTDP-glucose <=> dTDP-4-oxo-6-deoxy-D-glucose + H2O (R06513, EC 4.2.1.46). Catalysed by dTDP-glucose 4,6-dehydratase: AP3564_03655.
Step 3: dTDP-4-oxo-6-deoxy-D-glucose <=> dTDP-4-dehydro-beta-L-rhamnose (R06514, EC 5.1.3.13). Catalysed by dTDP-4-dehydrorhamnose 3,5-epimerase: AP3564_03660.
Step 4: dTDP-4-dehydro-beta-L-rhamnose => dTDP-L-rhamnose. dTDP-L-rhamnose + NADP+ <=> dTDP-4-dehydro-beta-L-rhamnose + NADPH + H+ (R02777, EC 1.1.1.133). Catalysed by dTDP-4-dehydrorhamnose reductase: AP3564_03650.

Compounds on the reference map, across all species
D-Glucose 1-phosphate; dTDP-4-dehydro-beta-L-rhamnose; dTDP-glucose; dTDP-6-deoxy-beta-L-talose; dTDP-L-rhamnose; dTDP-4-amino-4,6-dideoxy-D-glucose; dTDP-D-glucuronate; dTDP-3,4-dioxo-2,6-dideoxy-D-glucose; dTDP-D-fucose; dTDP-4-dimethylamino-4,6-dideoxy-5-C-methyl-D-allose; dTDP-4-oxo-5-C-methyl-L-rhamnose; dTDP-4-amino-4,6-dideoxy-5-C-methyl-D-allose; dTDP-4-oxo-6-deoxy-D-glucose; dTDP-3-oxo-6-deoxy-D-glucose; dTDP-3-oxo-4,6-dideoxy-D-glucose; dTDP-3-amino-3,4,6-trideoxy-D-glucose; dTDP-D-desosamine; dTDP-6-deoxy-D-allose; dTDP-3-methyl-4-oxo-2,6-dideoxy-L-allose; dTDP-L-mycarose; Maltol; dTDP-L-megosamine; dTDP-L-olivose; dTDP-L-oleandrose; dTDP-4-oxo-2,6-dideoxy-D-glucose; dTDP-3-amino-3,6-dideoxy-D-glucose; dTDP-4-oxo-6-deoxy-D-allose; dTDP-4-oxo-2,6-dideoxy-L-mannose; dTDP-4-oxo-2,6-dideoxy-D-allose; dTDP-D-mycaminose; dTDP-3-amino-2,3,6-trideoxy-4-keto-D-glucose; dTDP-5-dimethyl-L-lyxose; dTDP-3-oxo-2,6-dideoxy-D-glucose; dTDP-2,6-dideoxy-D-kanosamine; dTDP-D-angolosamine; dTDP-4-oxo-2,3,6-trideoxy-D-glucose; dTDP-4-amino-2,3,4,6-tetradeoxy-D-glucose; dTDP-D-forosamine; dTDP-3-methyl-4-oxo-2,6-dideoxy-D-glucose; dTDP-3-amino-3,6-dideoxy-alpha-D-galactopyranose; dTDP-3-dimethylamino-3,6-dideoxy-alpha-D-galactopyranose; dTDP-3-dehydro-6-deoxy-alpha-D-galactopyranose; dTDP-3-acetamido-3,6-dideoxy-alpha-D-galactopyranose; dTDP-alpha-D-fucofuranose; dTDP-3-O-methyl-4-oxo-2,6-dideoxy-L-mannose; dTDP-3-N,N-dimethylamino-2,3,6-trideoxy-4-keto-D-glucose; dTDP-3-N,N-dimethylamino-4-oxo-2,3,6-trideoxy-L-allose; dTDP-4-hydroxyamino-4,6-dideoxy-alpha-D-glucose; dTDP-4-deoxy-4-thio-alpha-D-digitoxose; dTDP-3-O-methyl-beta-L-rhamnose; dTDP-4-oxo-alpha-D-xylose; dTDP-4-oxo-2-deoxy-alpha-D-pentos-2-ene; dTDP-4-oxo-2-deoxy-beta-L-xylose; dTDP-4-amino-2,4-dideoxy-beta-L-xylose; dTDP-4-methylamino-2,4-dideoxy-beta-L-xylose; dTDP-4-ethylamino-3-O-methyl-2,4-dideoxy-L-threo-pentopyranose; dTDP-3-methyl-4-oxo-alpha-D-ribopyranose; dTDP-madurosamine

Modules complete in this genome
dTDP-L-Rha biosynthesis, Glc-1P => dTDP-L-Rha (M00793)

Related pathways
Novobiocin biosynthesis; Amino sugar and nucleotide sugar metabolism; Streptomycin biosynthesis
